Glutathione metabolism in Stenotrophomonas ginsengisoli

Class: Sulfur metabolism. Proteins placed by automatic annotation (unreviewed entries).

Member: glutathione gamma-glutamate hydrolase (EC 3.4.19.13); gamma-glutamyltransferase (EC 2.3.2.2). Genes: ABB30_05330 (A0A0R0D8L8)
  glutathione + H2O = L-cysteinylglycine + L-glutamate [RHEA:28807]
  an S-substituted glutathione + H2O = an S-substituted L-cysteinylglycine + L-glutamate [RHEA:59468]
  an N-terminal (5-L-glutamyl)-[peptide] + an alpha-amino acid = 5-L-glutamyl amino acid + an N-terminal L-alpha-aminoacyl-[peptide] [RHEA:23904]
Member: glutathione gamma-glutamate hydrolase (EC 3.4.19.13); gamma-glutamyltransferase (EC 2.3.2.2). Genes: ABB30_00030 (A0A0R0DDH3)
  an S-substituted glutathione + H2O = an S-substituted L-cysteinylglycine + L-glutamate [RHEA:59468]
  an N-terminal (5-L-glutamyl)-[peptide] + an alpha-amino acid = 5-L-glutamyl amino acid + an N-terminal L-alpha-aminoacyl-[peptide] [RHEA:23904]
  glutathione + H2O = L-cysteinylglycine + L-glutamate [RHEA:28807]
